3-phenylpropanoate degradation in Pseudomonas oryzae

Class: Aromatic compound metabolism. Proteins placed by automatic annotation (unreviewed entries).

Member: 2-oxopent-4-enoate hydratase (EC 4.2.1.80). Genes: mhpD (SAMN05216221_2331, A0A1H1U2D5)
  (S)-4-hydroxy-2-oxopentanoate = (2Z)-2-hydroxypenta-2,4-dienoate + H2O [RHEA:22580]
Member: 3-carboxyethylcatechol 2,3-dioxygenase (EC 1.13.11.16). Genes: mhpB (SAMN05216221_2335, A0A1H1U350)
  3-(2,3-dihydroxyphenyl)propanoate + O2 = (2Z,4E)-2-hydroxy-6-oxonona-2,4-dienedioate + H(+) [RHEA:23840]
  (2E)-3-(2,3-dihydroxyphenyl)prop-2-enoate + O2 = (2Z,4E,7E)-2-hydroxy-6-oxonona-2,4,7-trienedioate + H(+) [RHEA:25054]
Member: 2-hydroxy-6-oxonona-2,4-dienedioate hydrolase (EC 3.7.1.14). Genes: mhpC (SAMN05216221_2332, A0A1H1U278)
  (2Z,4E,7E)-2-hydroxy-6-oxonona-2,4,7-trienedioate + H2O = (2Z)-2-hydroxypenta-2,4-dienoate + fumarate + H(+) [RHEA:34191]
  (2Z,4E)-2-hydroxy-6-oxonona-2,4-dienedioate + H2O = (2Z)-2-hydroxypenta-2,4-dienoate + succinate + H(+) [RHEA:34187]
